One subsystem of AGORA2 Lactobacillus animalis ERR2221327, a genome-scale metabolic model of Lactobacillus animalis ERR2221327, version 2.01: 98 reactions and 7 genes.
Reactions are grouped by the subsystem they have in other AGORA2 strains.

reaction | equation | compartment | EC | gene rule | PMID
2-methylpropionyl-ACPmalonyl-[acyl-carrier-protein] C-acyltransferase (decarboxylating) | 2-methylpropionyl-ACP,isobutyryl-ACP + H+ + Malonyl-[acyl-carrier protein] -> 4-methyl-3-oxo-pentanoyl-ACP + acyl carrier protein + CO2 | cytoplasm | 2.3.1.41 | ERR2221327.contigs.RAST.CDS.243 and (ERR2221327.contigs.RAST.CDS.86 or ERR2221327.contigs.RAST.CDS.247) | -
4-methyl-3-oxo-pentanoyl-ACPNADP+ oxidoreductase | 4-methyl-3-oxo-pentanoyl-ACP + H+ + NADPH <-> 4-methyl-3-hydroxy-pentanoyl-ACP + NADP+ | cytoplasm | 1.1.1.100 | ERR2221327.contigs.RAST.CDS.1645 or ERR2221327.contigs.RAST.CDS.244 or ERR2221327.contigs.RAST.CDS.533 | -
3-methylbutanoyl-ACPmalonyl-[acyl-carrier-protein] C-acyltransferase (decarboxylating) | 3-methylbutanoyl-ACP,isovaleryl-ACP + H+ + Malonyl-[acyl-carrier protein] -> 5-methyl-3-oxo-hexanoyl-ACP + acyl carrier protein + CO2 | cytoplasm | 2.3.1.41 | (ERR2221327.contigs.RAST.CDS.247 or ERR2221327.contigs.RAST.CDS.86) and ERR2221327.contigs.RAST.CDS.243 | -
5-methyl-3-oxo-hexanoyl-ACPNADP+ oxidoreductase | 5-methyl-3-oxo-hexanoyl-ACP + H+ + NADPH <-> 5-methyl-3-hydroxy-hexanoyl-ACP + NADP+ | cytoplasm | 1.1.1.100 | ERR2221327.contigs.RAST.CDS.1645 or ERR2221327.contigs.RAST.CDS.533 or ERR2221327.contigs.RAST.CDS.244 | -
5-methyl-3-hydroxy-hexanoyl-ACP hydro-lyase | 5-methyl-3-hydroxy-hexanoyl-ACP -> 5-methyl-trans-hex-2-enoyl-ACP + H2O | cytoplasm | 4.2.1.59 | - | -
5-methyl-trans-hex-2-enoyl-ACPNAD+ oxidoreductase (A-specific) | 5-methyl-trans-hex-2-enoyl-ACP + H+ + NADH -> 5-methyl-hexanoyl-ACP + NAD+ | cytoplasm | 1.3.1.9 | ERR2221327.contigs.RAST.CDS.237 | -
5-methyl-hexanoyl-ACPmalonyl-[acyl-carrier-protein] C-acyltransferase (decarboxylating) | 5-methyl-hexanoyl-ACP + H+ + Malonyl-[acyl-carrier protein] -> 7-methyl-3-oxo-octanoyl-ACP + acyl carrier protein + CO2 | cytoplasm | 2.3.1.41 | (ERR2221327.contigs.RAST.CDS.247 or ERR2221327.contigs.RAST.CDS.86) and ERR2221327.contigs.RAST.CDS.243 | -
7-methyl-3-oxo-octanoyl-ACPNADP+ oxidoreductase | 7-methyl-3-oxo-octanoyl-ACP + H+ + NADPH <-> 7-methyl-3-hydroxy-octanoyl-ACP + NADP+ | cytoplasm | 1.1.1.100 | ERR2221327.contigs.RAST.CDS.244 or ERR2221327.contigs.RAST.CDS.533 or ERR2221327.contigs.RAST.CDS.1645 | -
7-methyl-3-hydroxy-octanoyl-ACP hydro-lyase | 7-methyl-3-hydroxy-octanoyl-ACP -> 7-methyl-trans-oct-2-enoyl-ACP + H2O | cytoplasm | 4.2.1.59 | - | -
7-methyl-trans-oct-2-enoyl-ACPNAD+ oxidoreductase (A-specific) | 7-methyl-trans-oct-2-enoyl-ACP + H+ + NADH -> 7-methyl-octanoyl-ACP + NAD+ | cytoplasm | 1.3.1.9 | ERR2221327.contigs.RAST.CDS.237 | -
7-methyl-octanoyl-ACPmalonyl-[acyl-carrier-protein] C-acyltransferase (decarboxylating) | 7-methyl-octanoyl-ACP + H+ + Malonyl-[acyl-carrier protein] -> 9-methyl-3-oxo-decanoyl-ACP + acyl carrier protein + CO2 | cytoplasm | 2.3.1.41 | ERR2221327.contigs.RAST.CDS.243 and (ERR2221327.contigs.RAST.CDS.247 or ERR2221327.contigs.RAST.CDS.86) | -
9-methyl-3-oxo-decanoyl-ACPNADP+ oxidoreductase | 9-methyl-3-oxo-decanoyl-ACP + H+ + NADPH <-> 9-methyl-3-hydroxy-decanoyl-ACP + NADP+ | cytoplasm | 1.1.1.100 | ERR2221327.contigs.RAST.CDS.1645 or ERR2221327.contigs.RAST.CDS.244 or ERR2221327.contigs.RAST.CDS.533 | -
9-methyl-3-hydroxy-decanoyl-ACP hydro-lyase | 9-methyl-3-hydroxy-decanoyl-ACP -> 9-methyl-trans-dec-2-enoyl-ACP + H2O | cytoplasm | 4.2.1.59 | - | -
9-methyl-trans-dec-2-enoyl-ACPNAD+ oxidoreductase (A-specific) | 9-methyl-trans-dec-2-enoyl-ACP + H+ + NADH -> 9-methyl-decanoyl-ACP + NAD+ | cytoplasm | 1.3.1.9 | ERR2221327.contigs.RAST.CDS.237 | -
9-methyl-decanoyl-ACPmalonyl-[acyl-carrier-protein] C-acyltransferase (decarboxylating) | 9-methyl-decanoyl-ACP + H+ + Malonyl-[acyl-carrier protein] -> 11-methyl-3-oxo-dodecanoyl-ACP + acyl carrier protein + CO2 | cytoplasm | 2.3.1.41 | ERR2221327.contigs.RAST.CDS.243 and (ERR2221327.contigs.RAST.CDS.86 or ERR2221327.contigs.RAST.CDS.247) | -
11-methyl-3-oxo-dodecanoyl-ACPNADP+ oxidoreductase | 11-methyl-3-oxo-dodecanoyl-ACP + H+ + NADPH <-> 11-methyl-3-hydroxy-dodecanoyl-ACP + NADP+ | cytoplasm | 1.1.1.100 | ERR2221327.contigs.RAST.CDS.533 or ERR2221327.contigs.RAST.CDS.244 or ERR2221327.contigs.RAST.CDS.1645 | -
11-methyl-3-hydroxy-dodecanoyl-ACP hydro-lyase | 11-methyl-3-hydroxy-dodecanoyl-ACP -> 11-methyl-trans-dodec-2-enoyl-ACP + H2O | cytoplasm | 4.2.1.59 | - | -
11-methyl-trans-dodec-2-enoyl-ACPNAD+ oxidoreductase (A-specific) | 11-methyl-trans-dodec-2-enoyl-ACP + H+ + NADH -> 11-methyl-dodecanoyl-ACP + NAD+ | cytoplasm | 1.3.1.9 | ERR2221327.contigs.RAST.CDS.237 | -
11-methyl-dodecanoyl-ACPmalonyl-[acyl-carrier-protein] C-acyltransferase (decarboxylating) | 11-methyl-dodecanoyl-ACP + H+ + Malonyl-[acyl-carrier protein] -> 13-methyl-3-oxo-tetra-decanoyl-ACP + acyl carrier protein + CO2 | cytoplasm | 2.3.1.41 | (ERR2221327.contigs.RAST.CDS.86 or ERR2221327.contigs.RAST.CDS.247) and ERR2221327.contigs.RAST.CDS.243 | -
13-methyl-3-oxo-tetra-decanoyl-ACPNADP+ oxidoreductase | 13-methyl-3-oxo-tetra-decanoyl-ACP + H+ + NADPH <-> 13-methyl-3-hydroxy-tetra-decanoyl-ACP + NADP+ | cytoplasm | 1.1.1.100 | ERR2221327.contigs.RAST.CDS.1645 or ERR2221327.contigs.RAST.CDS.533 or ERR2221327.contigs.RAST.CDS.244 | -
13-methyl-3-hydroxy-tetra-decanoyl-ACP hydro-lyase | 13-methyl-3-hydroxy-tetra-decanoyl-ACP -> 13-methyl-trans-tetra-dec-2-enoyl-ACP + H2O | cytoplasm | 4.2.1.59 | - | -
13-methyl-trans-tetra-dec-2-enoyl-ACPNAD+ oxidoreductase (A-specific) | 13-methyl-trans-tetra-dec-2-enoyl-ACP + H+ + NADH -> 13-methyl-tetra-decanoyl-ACP + NAD+ | cytoplasm | 1.3.1.9 | ERR2221327.contigs.RAST.CDS.237 | -
13-methyl-tetra-decanoyl-ACPmalonyl-[acyl-carrier-protein] C-acyltransferase (decarboxylating) | 13-methyl-tetra-decanoyl-ACP + H+ + Malonyl-[acyl-carrier protein] -> 15-methyl-3-oxo-hexa-decanoyl-ACP + acyl carrier protein + CO2 | cytoplasm | 2.3.1.41 | (ERR2221327.contigs.RAST.CDS.86 or ERR2221327.contigs.RAST.CDS.247) and ERR2221327.contigs.RAST.CDS.243 | -
15-methyl-3-oxo-hexa-decanoyl-ACPNADP+ oxidoreductase | 15-methyl-3-oxo-hexa-decanoyl-ACP + H+ + NADPH <-> 15-methyl-3-hydroxy-hexa-decanoyl-ACP + NADP+ | cytoplasm | 1.1.1.100 | ERR2221327.contigs.RAST.CDS.1645 or ERR2221327.contigs.RAST.CDS.244 or ERR2221327.contigs.RAST.CDS.533 | -
15-methyl-3-hydroxy-hexa-decanoyl-ACP hydro-lyase | 15-methyl-3-hydroxy-hexa-decanoyl-ACP -> 15-methyl-trans-hexa-dec-2-enoyl-ACP + H2O | cytoplasm | 4.2.1.59 | - | -
15-methyl-trans-hexa-dec-2-enoyl-ACPNAD+ oxidoreductase (A-specific) | 15-methyl-trans-hexa-dec-2-enoyl-ACP + H+ + NADH -> 15-methyl-hexa-decanoyl-ACP + NAD+ | cytoplasm | 1.3.1.9 | ERR2221327.contigs.RAST.CDS.237 | -
4-methyl-3-oxo-hexanoyl-ACPmalonyl-[acyl-carrier-protein] C-acyltransferase (decarboxylating) | 2-methylbutanoyl-ACP,2-methylbutyryl-ACP + H+ + Malonyl-[acyl-carrier protein] -> 4-methyl-3-oxo-hexanoyl-ACP + acyl carrier protein + CO2 | cytoplasm | 2.3.1.41 | (ERR2221327.contigs.RAST.CDS.247 or ERR2221327.contigs.RAST.CDS.86) and ERR2221327.contigs.RAST.CDS.243 | -
4-methyl-3-oxo-hexanoyl-ACPNADP+ oxidoreductase | 4-methyl-3-oxo-hexanoyl-ACP + H+ + NADPH <-> 4-methyl-3-hydroxy-hexanoyl-ACP + NADP+ | cytoplasm | 1.1.1.100 | ERR2221327.contigs.RAST.CDS.1645 or ERR2221327.contigs.RAST.CDS.244 or ERR2221327.contigs.RAST.CDS.533 | -
4-methyl-3-hydroxy-hexanoyl-ACP hydro-lyase | 4-methyl-3-hydroxy-hexanoyl-ACP -> 4-methyl-trans-hex-2-enoyl-ACP + H2O | cytoplasm | 4.2.1.59 | - | -
4-methyl-trans-hex-2-enoyl-ACPNAD+ oxidoreductase (A-specific) | 4-methyl-trans-hex-2-enoyl-ACP + H+ + NADH -> 4-methyl-hexanoyl-ACP + NAD+ | cytoplasm | 1.3.1.9 | ERR2221327.contigs.RAST.CDS.237 | -
4-methyl-hexanoyl-ACPmalonyl-[acyl-carrier-protein] C-acyltransferase (decarboxylating) | 4-methyl-hexanoyl-ACP + H+ + Malonyl-[acyl-carrier protein] -> 6-methyl-3-oxo-octanoyl-ACP + acyl carrier protein + CO2 | cytoplasm | 2.3.1.41 | (ERR2221327.contigs.RAST.CDS.86 or ERR2221327.contigs.RAST.CDS.247) and ERR2221327.contigs.RAST.CDS.243 | -
6-methyl-3-oxo-octanoyl-ACPNADP+ oxidoreductase | 6-methyl-3-oxo-octanoyl-ACP + H+ + NADPH <-> 6-methyl-3-hydroxy-octanoyl-ACP + NADP+ | cytoplasm | 1.1.1.100 | ERR2221327.contigs.RAST.CDS.1645 or ERR2221327.contigs.RAST.CDS.533 or ERR2221327.contigs.RAST.CDS.244 | -
6-methyl-3-hydroxy-octanoyl-ACP hydro-lyase | 6-methyl-3-hydroxy-octanoyl-ACP -> 6-methyl-trans-oct-2-enoyl-ACP + H2O | cytoplasm | 4.2.1.59 | - | -
6-methyl-trans-oct-2-enoyl-ACPNAD+ oxidoreductase (A-specific) | 6-methyl-trans-oct-2-enoyl-ACP + H+ + NADH -> 6-methyl-octanoyl-ACP + NAD+ | cytoplasm | 1.3.1.9 | ERR2221327.contigs.RAST.CDS.237 | -
6-methyl-octanoyl-ACPmalonyl-[acyl-carrier-protein] C-acyltransferase (decarboxylating) | 6-methyl-octanoyl-ACP + H+ + Malonyl-[acyl-carrier protein] -> 8-methyl-3-oxo-decanoyl-ACP + acyl carrier protein + CO2 | cytoplasm | 2.3.1.41 | ERR2221327.contigs.RAST.CDS.243 and (ERR2221327.contigs.RAST.CDS.247 or ERR2221327.contigs.RAST.CDS.86) | -
8-methyl-3-oxo-decanoyl-ACPNADP+ oxidoreductase | 8-methyl-3-oxo-decanoyl-ACP + H+ + NADPH <-> 8-methyl-3-hydroxy-decanoyl-ACP + NADP+ | cytoplasm | 1.1.1.100 | ERR2221327.contigs.RAST.CDS.1645 or ERR2221327.contigs.RAST.CDS.244 or ERR2221327.contigs.RAST.CDS.533 | -
8-methyl-3-hydroxy-decanoyl-ACP hydro-lyase | 8-methyl-3-hydroxy-decanoyl-ACP -> 8-methyl-trans-dec-2-enoyl-ACP + H2O | cytoplasm | 4.2.1.59 | - | -
8-methyl-trans-dec-2-enoyl-ACPNAD+ oxidoreductase (A-specific) | 8-methyl-trans-dec-2-enoyl-ACP + H+ + NADH -> 8-methyl-decanoyl-ACP + NAD+ | cytoplasm | 1.3.1.9 | ERR2221327.contigs.RAST.CDS.237 | -
8-methyl-decanoyl-ACPmalonyl-[acyl-carrier-protein] C-acyltransferase (decarboxylating) | 8-methyl-decanoyl-ACP + H+ + Malonyl-[acyl-carrier protein] -> 10-methyl-3-oxo-dodecanoyl-ACP + acyl carrier protein + CO2 | cytoplasm | 2.3.1.41 | ERR2221327.contigs.RAST.CDS.243 and (ERR2221327.contigs.RAST.CDS.86 or ERR2221327.contigs.RAST.CDS.247) | -
10-methyl-3-oxo-dodecanoyl-ACPNADP+ oxidoreductase | 10-methyl-3-oxo-dodecanoyl-ACP + H+ + NADPH <-> 10-methyl-3-hydroxy-dodecanoyl-ACP + NADP+ | cytoplasm | 1.1.1.100 | ERR2221327.contigs.RAST.CDS.533 or ERR2221327.contigs.RAST.CDS.244 or ERR2221327.contigs.RAST.CDS.1645 | -
10-methyl-3-hydroxy-dodecanoyl-ACP hydro-lyase | 10-methyl-3-hydroxy-dodecanoyl-ACP -> 10-methyl-trans-dodec-2-enoyl-ACP + H2O | cytoplasm | 4.2.1.59 | - | -
10-methyl-trans-dodec-2-enoyl-ACPNAD+ oxidoreductase (A-specific) | 10-methyl-trans-dodec-2-enoyl-ACP + H+ + NADH -> 10-methyl-dodecanoyl-ACP + NAD+ | cytoplasm | 1.3.1.9 | ERR2221327.contigs.RAST.CDS.237 | -
10-methyl-dodecanoyl-ACPmalonyl-[acyl-carrier-protein] C-acyltransferase (decarboxylating) | 10-methyl-dodecanoyl-ACP + H+ + Malonyl-[acyl-carrier protein] -> 12-methyl-3-oxo-tetra-decanoyl-ACP + acyl carrier protein + CO2 | cytoplasm | 2.3.1.41 | ERR2221327.contigs.RAST.CDS.243 and (ERR2221327.contigs.RAST.CDS.86 or ERR2221327.contigs.RAST.CDS.247) | -
12-methyl-3-oxo-tetra-decanoyl-ACPNADP+ oxidoreductase | 12-methyl-3-oxo-tetra-decanoyl-ACP + H+ + NADPH <-> 12-methyl-3-hydroxy-tetra-decanoyl-ACP + NADP+ | cytoplasm | 1.1.1.100 | ERR2221327.contigs.RAST.CDS.1645 or ERR2221327.contigs.RAST.CDS.244 or ERR2221327.contigs.RAST.CDS.533 | -
12-methyl-3-hydroxy-tetra-decanoyl-ACP hydro-lyase | 12-methyl-3-hydroxy-tetra-decanoyl-ACP -> 12-methyl-trans-tetra-dec-2-enoyl-ACP + H2O | cytoplasm | 4.2.1.59 | - | -
12-methyl-trans-tetra-dec-2-enoyl-ACPNAD+ oxidoreductase (A-specific) | 12-methyl-trans-tetra-dec-2-enoyl-ACP + H+ + NADH -> 12-methyl-tetra-decanoyl-ACP + NAD+ | cytoplasm | 1.3.1.9 | ERR2221327.contigs.RAST.CDS.237 | -
12-methyl-tetra-decanoyl-ACPmalonyl-[acyl-carrier-protein] C-acyltransferase (decarboxylating) | 12-methyl-tetra-decanoyl-ACP + H+ + Malonyl-[acyl-carrier protein] -> 14-methyl-3-oxo-hexa-decanoyl-ACP + acyl carrier protein + CO2 | cytoplasm | 2.3.1.41 | (ERR2221327.contigs.RAST.CDS.86 or ERR2221327.contigs.RAST.CDS.247) and ERR2221327.contigs.RAST.CDS.243 | -
14-methyl-3-oxo-hexa-decanoyl-ACPNADP+ oxidoreductase | 14-methyl-3-oxo-hexa-decanoyl-ACP + H+ + NADPH <-> 14-methyl-3-hydroxy-hexa-decanoyl-ACP + NADP+ | cytoplasm | 1.1.1.100 | ERR2221327.contigs.RAST.CDS.1645 or ERR2221327.contigs.RAST.CDS.533 or ERR2221327.contigs.RAST.CDS.244 | -
14-methyl-3-hydroxy-hexa-decanoyl-ACP hydro-lyase | 14-methyl-3-hydroxy-hexa-decanoyl-ACP -> 14-methyl-trans-hexa-dec-2-enoyl-ACP + H2O | cytoplasm | 4.2.1.59 | - | -
14-methyl-trans-hexa-dec-2-enoyl-ACPNAD+ oxidoreductase (A-specific) | 14-methyl-trans-hexa-dec-2-enoyl-ACP + H+ + NADH -> 14-methyl-hexa-decanoyl-ACP + NAD+ | cytoplasm | 1.3.1.9 | ERR2221327.contigs.RAST.CDS.237 | -
10-methyl-trans-undec-2-enoyl-ACPNAD+ oxidoreductase (A-specific) | 10-methyl-trans-undec-2-enoyl-ACP + H+ + NADH -> 10-methyl-undecanoyl-ACP + NAD+ | cytoplasm | 1.3.1.9 | ERR2221327.contigs.RAST.CDS.237 | -
10-methyl-undecanoyl-ACPmalonyl-[acyl-carrier-protein] C-acyltransferase (decarboxylating) | 10-methyl-undecanoyl-ACP + H+ + Malonyl-[acyl-carrier protein] -> 12-methyl-3-oxo-tridecanoyl-ACP + acyl carrier protein + CO2 | cytoplasm | 2.3.1.41 | (ERR2221327.contigs.RAST.CDS.247 or ERR2221327.contigs.RAST.CDS.86) and ERR2221327.contigs.RAST.CDS.243 | -
12-methyl-3-oxo-tridecanoyl-ACPNADP+ oxidoreductase | 12-methyl-3-oxo-tridecanoyl-ACP + H+ + NADPH <-> 12-methyl-3-hydroxy-tridecanoyl-ACP + NADP+ | cytoplasm | 1.1.1.100 | ERR2221327.contigs.RAST.CDS.244 or ERR2221327.contigs.RAST.CDS.533 or ERR2221327.contigs.RAST.CDS.1645 | -
12-methyl-trans-tridec-2-enoyl-ACPNAD+ oxidoreductase (A-specific) | 12-methyl-trans-tridec-2-enoyl-ACP + H+ + NADH -> 12-methyl-tridecanoyl-ACP + NAD+ | cytoplasm | 1.3.1.9 | ERR2221327.contigs.RAST.CDS.237 | -
12-methyl-tridecanoyl-ACPmalonyl-[acyl-carrier-protein] C-acyltransferase (decarboxylating) | 12-methyl-tridecanoyl-ACP + H+ + Malonyl-[acyl-carrier protein] -> 14-methyl-3-oxo-pentadecanoyl-ACP + acyl carrier protein + CO2 | cytoplasm | 2.3.1.41 | ERR2221327.contigs.RAST.CDS.243 and (ERR2221327.contigs.RAST.CDS.86 or ERR2221327.contigs.RAST.CDS.247) | -
14-methyl-3-oxo-pentadecanoyl-ACPNADP+ oxidoreductase | 14-methyl-3-oxo-pentadecanoyl-ACP + H+ + NADPH <-> 14-methyl-3-hydroxy-pentadecanoyl-ACP + NADP+ | cytoplasm | 1.1.1.100 | ERR2221327.contigs.RAST.CDS.1645 or ERR2221327.contigs.RAST.CDS.533 or ERR2221327.contigs.RAST.CDS.244 | -
14-methyl-trans-pentadec-2-enoyl-ACPNAD+ oxidoreductase (A-specific) | 14-methyl-trans-pentadec-2-enoyl-ACP + H+ + NADH -> 14-methyl-pentadecanoyl-ACP + NAD+ | cytoplasm | 1.3.1.9 | ERR2221327.contigs.RAST.CDS.237 | -
4-methyl-trans-pent-2-enoyl-ACPNAD+ oxidoreductase (A-specific) | 4-methyl-trans-pent-2-enoyl-ACP + H+ + NADH -> 4-methyl-pentanoyl-ACP + NAD+ | cytoplasm | 1.3.1.9 | ERR2221327.contigs.RAST.CDS.237 | -
4-methyl-pentanoyl-ACPmalonyl-[acyl-carrier-protein] C-acyltransferase (decarboxylating) | 4-methyl-pentanoyl-ACP + H+ + Malonyl-[acyl-carrier protein] -> 6-methyl-3-oxo-heptanoyl-ACP + acyl carrier protein + CO2 | cytoplasm | 2.3.1.41 | (ERR2221327.contigs.RAST.CDS.86 or ERR2221327.contigs.RAST.CDS.247) and ERR2221327.contigs.RAST.CDS.243 | -
6-methyl-3-oxo-heptanoyl-ACPNADP+ oxidoreductase | 6-methyl-3-oxo-heptanoyl-ACP + H+ + NADPH <-> 6-methyl-3-hydroxy-heptanoyl-ACP + NADP+ | cytoplasm | 1.1.1.100 | ERR2221327.contigs.RAST.CDS.1645 or ERR2221327.contigs.RAST.CDS.244 or ERR2221327.contigs.RAST.CDS.533 | -
6-methyl-trans-hept-2-enoyl-ACPNAD+ oxidoreductase (A-specific) | 6-methyl-trans-hept-2-enoyl-ACP + H+ + NADH -> 6-methyl-heptanoyl-ACP + NAD+ | cytoplasm | 1.3.1.9 | ERR2221327.contigs.RAST.CDS.237 | -
6-methyl-heptanoyl-ACPmalonyl-[acyl-carrier-protein] C-acyltransferase (decarboxylating) | 6-methyl-heptanoyl-ACP + H+ + Malonyl-[acyl-carrier protein] -> 8-methyl-3-oxo-nonanoyl-ACP + acyl carrier protein + CO2 | cytoplasm | 2.3.1.41 | (ERR2221327.contigs.RAST.CDS.247 or ERR2221327.contigs.RAST.CDS.86) and ERR2221327.contigs.RAST.CDS.243 | -
8-methyl-3-oxo-nonanoyl-ACPNADP+ oxidoreductase | 8-methyl-3-oxo-nonanoyl-ACP + H+ + NADPH <-> 8-methyl-3-hydroxy-nonanoyl-ACP + NADP+ | cytoplasm | 1.1.1.100 | ERR2221327.contigs.RAST.CDS.1645 or ERR2221327.contigs.RAST.CDS.244 or ERR2221327.contigs.RAST.CDS.533 | -
8-methyl-trans-non-2-enoyl-ACPNAD+ oxidoreductase (A-specific) | 8-methyl-trans-non-2-enoyl-ACP + H+ + NADH -> 8-methyl-nonanoyl-ACP + NAD+ | cytoplasm | 1.3.1.9 | ERR2221327.contigs.RAST.CDS.237 | -
8-methyl-nonanoyl-ACPmalonyl-[acyl-carrier-protein] C-acyltransferase (decarboxylating) | 8-methyl-nonanoyl-ACP + H+ + Malonyl-[acyl-carrier protein] -> 10-methyl-3-oxo-undecanoyl-ACP + acyl carrier protein + CO2 | cytoplasm | 2.3.1.41 | ERR2221327.contigs.RAST.CDS.243 and (ERR2221327.contigs.RAST.CDS.86 or ERR2221327.contigs.RAST.CDS.247) | -
10-methyl-3-oxo-undecanoyl-ACPNADP+ oxidoreductase | 10-methyl-3-oxo-undecanoyl-ACP + H+ + NADPH <-> 10-methyl-3-hydroxy-undecanoyl-ACP + NADP+ | cytoplasm | 1.1.1.100 | ERR2221327.contigs.RAST.CDS.244 or ERR2221327.contigs.RAST.CDS.533 or ERR2221327.contigs.RAST.CDS.1645 | -
beta-ketoacyl-ACP synthase | Acetyl-ACP + H+ + Malonyl-[acyl-carrier protein] -> acyl carrier protein + Acetoacetyl-ACP + CO2 | cytoplasm | 2.3.1.41 | (ERR2221327.contigs.RAST.CDS.86 or ERR2221327.contigs.RAST.CDS.247) and ERR2221327.contigs.RAST.CDS.243 | -
3-oxoacyl-[acyl-carrier-protein] reductase (n-C4:0) | Acetoacetyl-ACP + H+ + NADPH <-> (3R)-3-Hydroxyacyl-[acyl-carrier protein] + NADP+ | cytoplasm | 1.1.1.100 | ERR2221327.contigs.RAST.CDS.244 or ERR2221327.contigs.RAST.CDS.533 or ERR2221327.contigs.RAST.CDS.1645 | -
3-hydroxyacyl-[acyl-carrier-protein] dehydratase (n-C4:0) | (3R)-3-Hydroxyacyl-[acyl-carrier protein] -> But-2-enoyl-[acyl-carrier protein] + H2O | cytoplasm | 4.2.1.59 | - | -
enoyl-[acyl-carrier-protein] reductase (NADH) (n-C4:0) | But-2-enoyl-[acyl-carrier protein] + H+ + NADH -> Butyryl-ACP (n-C4:0ACP) + NAD+ | cytoplasm | 1.3.1.9 | ERR2221327.contigs.RAST.CDS.237 | -
3-oxoacyl-[acyl-carrier-protein] synthase (n-C6:0) | Butyryl-ACP (n-C4:0ACP) + H+ + Malonyl-[acyl-carrier protein] -> 3-Oxohexanoyl-[acyl-carrier protein] + acyl carrier protein + CO2 | cytoplasm | 2.3.1.41 | (ERR2221327.contigs.RAST.CDS.247 or ERR2221327.contigs.RAST.CDS.86) and ERR2221327.contigs.RAST.CDS.243 | -
3-oxoacyl-[acyl-carrier-protein] reductase (n-C6:0) | 3-Oxohexanoyl-[acyl-carrier protein] + H+ + NADPH <-> (R)-3-Hydroxyhexanoyl-[acyl-carrier protein] + NADP+ | cytoplasm | 1.1.1.100 | ERR2221327.contigs.RAST.CDS.1645 or ERR2221327.contigs.RAST.CDS.533 or ERR2221327.contigs.RAST.CDS.244 | -
3-hydroxyacyl-[acyl-carrier-protein] dehydratase (n-C6:0) | (R)-3-Hydroxyhexanoyl-[acyl-carrier protein] -> H2O + trans-Hex-2-enoyl-[acyl-carrier protein] | cytoplasm | 4.2.1.59 | - | -
enoyl-[acyl-carrier-protein] reductase (NADH) (n-C6:0) | H+ + NADH + trans-Hex-2-enoyl-[acyl-carrier protein] -> Hexanoyl-ACP (n-C6:0ACP) + NAD+ | cytoplasm | 1.3.1.9 | ERR2221327.contigs.RAST.CDS.237 | -
3-oxoacyl-[acyl-carrier-protein] synthase (n-C8:0) | H+ + Hexanoyl-ACP (n-C6:0ACP) + Malonyl-[acyl-carrier protein] -> 3-Oxooctanoyl-[acyl-carrier protein] + acyl carrier protein + CO2 | cytoplasm | 2.3.1.41 | ERR2221327.contigs.RAST.CDS.243 and (ERR2221327.contigs.RAST.CDS.86 or ERR2221327.contigs.RAST.CDS.247) | -
3-oxoacyl-[acyl-carrier-protein] reductase (n-C8:0) | 3-Oxooctanoyl-[acyl-carrier protein] + H+ + NADPH <-> (R)-3-Hydroxyoctanoyl-[acyl-carrier protein] + NADP+ | cytoplasm | 1.1.1.100 | ERR2221327.contigs.RAST.CDS.1645 or ERR2221327.contigs.RAST.CDS.533 or ERR2221327.contigs.RAST.CDS.244 | -
3-hydroxyacyl-[acyl-carrier-protein] dehydratase (n-C8:0) | (R)-3-Hydroxyoctanoyl-[acyl-carrier protein] -> H2O + trans-Oct-2-enoyl-[acyl-carrier protein] | cytoplasm | 4.2.1.59 | - | -
enoyl-[acyl-carrier-protein] reductase (NADH) (n-C8:0) | H+ + NADH + trans-Oct-2-enoyl-[acyl-carrier protein] -> NAD+ + Octanoyl-ACP (n-C8:0ACP) | cytoplasm | 1.3.1.9 | ERR2221327.contigs.RAST.CDS.237 | -
3-oxoacyl-[acyl-carrier-protein] synthase (n-C10:0) | H+ + Malonyl-[acyl-carrier protein] + Octanoyl-ACP (n-C8:0ACP) -> 3-Oxodecanoyl-[acyl-carrier protein] + acyl carrier protein + CO2 | cytoplasm | 2.3.1.41 | ERR2221327.contigs.RAST.CDS.243 and (ERR2221327.contigs.RAST.CDS.86 or ERR2221327.contigs.RAST.CDS.247) | -
3-oxoacyl-[acyl-carrier-protein] reductase (n-C10:0) | 3-Oxodecanoyl-[acyl-carrier protein] + H+ + NADPH <-> (R)-3-Hydroxydecanoyl-[acyl-carrier protein] + NADP+ | cytoplasm | 1.1.1.100 | ERR2221327.contigs.RAST.CDS.1645 or ERR2221327.contigs.RAST.CDS.244 or ERR2221327.contigs.RAST.CDS.533 | -
3-hydroxyacyl-[acyl-carrier-protein] dehydratase (n-C10:0) | (R)-3-Hydroxydecanoyl-[acyl-carrier protein] -> H2O + trans-Dec-2-enoyl-[acyl-carrier protein] | cytoplasm | 4.2.1.59 | - | -
enoyl-[acyl-carrier-protein] reductase (NADH) (n-C10:0) | H+ + NADH + trans-Dec-2-enoyl-[acyl-carrier protein] -> Decanoyl-ACP (n-C10:0ACP) + NAD+ | cytoplasm | 1.3.1.9 | ERR2221327.contigs.RAST.CDS.237 | -
3-oxoacyl-[acyl-carrier-protein] synthase (n-C12:0) | Decanoyl-ACP (n-C10:0ACP) + H+ + Malonyl-[acyl-carrier protein] -> 3-Oxododecanoyl-[acyl-carrier protein] + acyl carrier protein + CO2 | cytoplasm | 2.3.1.41 | ERR2221327.contigs.RAST.CDS.243 and (ERR2221327.contigs.RAST.CDS.86 or ERR2221327.contigs.RAST.CDS.247) | -
3-oxoacyl-[acyl-carrier-protein] reductase (n-C12:0) | 3-Oxododecanoyl-[acyl-carrier protein] + H+ + NADPH <-> (R)-3-Hydroxydodecanoyl-[acyl-carrier protein] + NADP+ | cytoplasm | 1.1.1.100 | ERR2221327.contigs.RAST.CDS.1645 or ERR2221327.contigs.RAST.CDS.244 or ERR2221327.contigs.RAST.CDS.533 | -
3-hydroxyacyl-[acyl-carrier-protein] dehydratase (n-C12:0) | (R)-3-Hydroxydodecanoyl-[acyl-carrier protein] -> H2O + trans-Dodec-2-enoyl-[acyl-carrier protein] | cytoplasm | 4.2.1.59 | - | -
enoyl-[acyl-carrier-protein] reductase (NADH) (n-C12:0) | H+ + NADH + trans-Dodec-2-enoyl-[acyl-carrier protein] -> Dodecanoyl-ACP (n-C12:0ACP) + NAD+ | cytoplasm | 1.3.1.9 | ERR2221327.contigs.RAST.CDS.237 | -
3-oxoacyl-[acyl-carrier-protein] synthase (n-C14:0) | Dodecanoyl-ACP (n-C12:0ACP) + H+ + Malonyl-[acyl-carrier protein] -> 3-Oxotetradecanoyl-[acyl-carrier protein] + acyl carrier protein + CO2 | cytoplasm | 2.3.1.41 | (ERR2221327.contigs.RAST.CDS.86 or ERR2221327.contigs.RAST.CDS.247) and ERR2221327.contigs.RAST.CDS.243 | -
3-oxoacyl-[acyl-carrier-protein] reductase (n-C14:0) | 3-Oxotetradecanoyl-[acyl-carrier protein] + H+ + NADPH <-> (R)-3-Hydroxytetradecanoyl-[acyl-carrier protein] + NADP+ | cytoplasm | 1.1.1.100 | ERR2221327.contigs.RAST.CDS.533 or ERR2221327.contigs.RAST.CDS.244 or ERR2221327.contigs.RAST.CDS.1645 | -
3-hydroxyacyl-[acyl-carrier-protein] dehydratase (n-C14:0) | (R)-3-Hydroxytetradecanoyl-[acyl-carrier protein] -> H2O + trans-Tetradec-2-enoyl-[acyl-carrier protein] | cytoplasm | 4.2.1.59 | - | -
enoyl-[acyl-carrier-protein] reductase (NADH) (n-C14:0) | H+ + NADH + trans-Tetradec-2-enoyl-[acyl-carrier protein] -> Myristoyl-ACP (n-C14:0ACP) + NAD+ | cytoplasm | 1.3.1.9 | ERR2221327.contigs.RAST.CDS.237 | -
3-oxoacyl-[acyl-carrier-protein] synthase (n-C16:0) | H+ + Malonyl-[acyl-carrier protein] + Myristoyl-ACP (n-C14:0ACP) -> 3-Oxohexadecanoyl-[acyl-carrier protein] + acyl carrier protein + CO2 | cytoplasm | 2.3.1.41 | ERR2221327.contigs.RAST.CDS.243 and (ERR2221327.contigs.RAST.CDS.247 or ERR2221327.contigs.RAST.CDS.86) | -
3-oxoacyl-[acyl-carrier-protein] reductase (n-C16:0) | 3-Oxohexadecanoyl-[acyl-carrier protein] + H+ + NADPH <-> R-3-hydroxypalmitoyl-[acyl-carrier protein] + NADP+ | cytoplasm | 1.1.1.100 | ERR2221327.contigs.RAST.CDS.1645 or ERR2221327.contigs.RAST.CDS.244 or ERR2221327.contigs.RAST.CDS.533 | -
3-hydroxyacyl-[acyl-carrier-protein] dehydratase (n-C16:0) | R-3-hydroxypalmitoyl-[acyl-carrier protein] -> H2O + trans-Hexadec-2-enoyl-[acyl-carrier protein] | cytoplasm | 4.2.1.59 | - | -
enoyl-[acyl-carrier-protein] reductase (NADH) (n-C16:0) | H+ + NADH + trans-Hexadec-2-enoyl-[acyl-carrier protein] -> NAD+ + Palmitoyl-ACP (n-C16:0ACP) | cytoplasm | 1.3.1.9 | ERR2221327.contigs.RAST.CDS.237 | -
3-oxoacyl-[acyl-carrier-protein] synthase (n-C18:0) | H+ + Malonyl-[acyl-carrier protein] + Palmitoyl-ACP (n-C16:0ACP) -> 3-Oxooctadecanoyl-[acyl-carrier protein] + acyl carrier protein + CO2 | cytoplasm | 2.3.1.41 | (ERR2221327.contigs.RAST.CDS.247 or ERR2221327.contigs.RAST.CDS.86) and ERR2221327.contigs.RAST.CDS.243 | -
3-oxoacyl-[acyl-carrier-protein] reductase (n-C18:0) | 3-Oxooctadecanoyl-[acyl-carrier protein] + H+ + NADPH <-> (R)-3-Hydroxyoctadecanoyl-[acyl-carrier protein] + NADP+ | cytoplasm | 1.1.1.100 | ERR2221327.contigs.RAST.CDS.533 or ERR2221327.contigs.RAST.CDS.244 or ERR2221327.contigs.RAST.CDS.1645 | -
3-hydroxyacyl-[acyl-carrier-protein] dehydratase (n-C18:0) | (R)-3-Hydroxyoctadecanoyl-[acyl-carrier protein] -> H2O + trans-octadec-2-enoyl-[acyl-carrier protein] | cytoplasm | 4.2.1.59 | - | -
enoyl-[acyl-carrier-protein] reductase (NADH) (n-C18:0) | H+ + NADH + trans-octadec-2-enoyl-[acyl-carrier protein] -> NAD+ + Octadecanoyl-ACP (n-C18:0ACP) | cytoplasm | 1.3.1.9 | ERR2221327.contigs.RAST.CDS.237 | -

Subsystem: Fatty acid synthesis